One subsystem of Gut microbiome atlas model msp_1399, a genome-scale metabolic model of unclassified Clostridiales 6 (metagenomic species pangenome msp_1399): 4 reactions.
The model file names no subsystems; reactions are grouped by the subsystem or pathway that their identifiers have in BiGG, VMH, KEGG or MetaCyc, so a group may be only a fragment of its pathway.

1. Acetyl-CoA:orthophosphate acetyltransferase, EC 2.3.1.8
   Phosphate + Acetyl-CoA + H+ ⇌ CoA + Acetylphosphate  (cytosol)

2. ATP:acetate phosphotransferase, EC 2.7.2.1, 2.7.2.15
   ADP + Acetylphosphate → ATP + Acetate + H+  (cytosol)

3. rxn01758
   H2O + NAD + 3-Sulfinoalanine → NADH + H+ + L-Cysteate  (cytosol)

4. (5-Glutamyl)-peptide:amino-acid 5-glutamyltransferase, EC 2.3.2.2
   H+ + Taurine + (5-L-Glutamyl)-peptide ⇌ 5-Glutamyl-taurine + Peptide  (cytosol)

Subsystem: Taurine and hypotaurine metabolism